Lipoprotein biosynthesis (diacylglyceryl transfer) in Cetobacterium ceti

Class: Protein modification. Proteins placed by automatic annotation (unreviewed entries).

Member: phosphatidylglycerol--prolipoprotein diacylglyceryl transferase (EC 2.5.1.145). Genes: lgt (SAMN02745174_02315, A0A1T4QG02)
  L-cysteinyl-[prolipoprotein] + a 1,2-diacyl-sn-glycero-3-phospho-(1'-sn-glycerol) = an S-1,2-diacyl-sn-glyceryl-L-cysteinyl-[prolipoprotein] + sn-glycerol 1-phosphate + H(+) [RHEA:56712]
